A KEGG organism pathway
Organism: Osmia bicornis bicornis (red mason bee) (Eukaryotes > Animals > Insects > Hymenoptera)
Derived from the reference map by orthology, which does not show that the pathway is active here.

## Reaction sequence 1
1) Uracil <=> 5,6-Dihydrouracil. 5,6-Dihydrouracil + NADP+ <=> Uracil + NADPH + H+ (R00978, EC 1.3.1.2). Catalysed by dihydropyrimidine dehydrogenase (NADP+): 114871645, su(r) (114871653).
2) 5,6-Dihydrouracil <=> 3-Ureidopropionate. 5,6-Dihydrouracil + H2O <=> 3-Ureidopropionate (R02269, EC 3.5.2.2). Catalysed by dihydropyrimidinase: CRMP (114870921).
3) 3-Ureidopropionate => beta-Alanine. 3-Ureidopropionate + H2O <=> beta-Alanine + CO2 + Ammonia (R00905, EC 3.5.1.6). Catalysed by beta-ureidopropionase: pyd3 (114877878).
4) New starting compound: Thymine <=> (R)-5,6-Dihydrothymine. (R)-5,6-Dihydrothymine + NADP+ <=> Thymine + NADPH + H+ (R01415, EC 1.3.1.2). Catalysed by dihydropyrimidine dehydrogenase (NADP+): 114871645, su(r).
5) (R)-5,6-Dihydrothymine <=> (R)-3-Ureidoisobutyrate. (R)-5,6-Dihydrothymine + H2O <=> (R)-3-Ureidoisobutyrate (R03055, EC 3.5.2.2). Catalysed by dihydropyrimidinase: CRMP.
6) (R)-3-Ureidoisobutyrate => (R)-3-Amino-2-methylpropanoate. (R)-3-Ureidoisobutyrate + H2O <=> (R)-3-Amino-2-methylpropanoate + CO2 + Ammonia (R04666, EC 3.5.1.6). Catalysed by beta-ureidopropionase: pyd3.

## Reaction sequence 2
1) UMP <=> UDP. ATP + UMP <=> ADP + UDP (R00158, EC 2.7.4.14). Catalysed by UMP-CMP kinase: Dak1 (114875334).
2) UDP <=> UTP. ATP + UDP <=> ADP + UTP (R00156, EC 2.7.4.6). Catalysed by nucleoside-diphosphate kinase: 114870871, nmdyn-D7 (114874879), awd (114876547), 114876557; adenylate/nucleoside-diphosphate kinase: 114877052.
3) UTP => CTP. ATP + UTP + Ammonia <=> ADP + Orthophosphate + CTP (R00571, EC 6.3.4.2). Catalysed by CTP synthase: Ctps (114881136). Alternatively: ATP + UTP + L-Glutamine + H2O <=> ADP + Orthophosphate + CTP + L-Glutamate (R00573, EC 6.3.4.2). Catalysed by CTP synthase: Ctps.
4) CTP <=> CDP. ATP + CDP <=> ADP + CTP (R00570, EC 2.7.4.6). Catalysed by nucleoside-diphosphate kinase: 114870871, nmdyn-D7, awd, 114876557; adenylate/nucleoside-diphosphate kinase: 114877052.

## Reaction sequence 3
1) ADP => dADP. dADP + Thioredoxin disulfide + H2O <=> Thioredoxin + ADP (R02017, EC 1.17.4.1). Catalysed by ribonucleoside-diphosphate reductase subunit M1: 114876318, RnrL (114876477); ribonucleoside-diphosphate reductase subunit M2: RnrS (114877407).
2) dADP => dATP. ATP + dADP <=> ADP + dATP (R01137, EC 2.7.4.6). Catalysed by nucleoside-diphosphate kinase: 114870871, nmdyn-D7, awd, 114876557; adenylate/nucleoside-diphosphate kinase: 114877052.
3) New starting compound: GDP => dGDP. dGDP + Thioredoxin disulfide + H2O <=> GDP + Thioredoxin (R02019, EC 1.17.4.1). Catalysed by ribonucleoside-diphosphate reductase subunit M1: 114876318, RnrL; ribonucleoside-diphosphate reductase subunit M2: RnrS.
4) dGDP => dGTP. ATP + dGDP <=> ADP + dGTP (R01857, EC 2.7.4.6). Catalysed by nucleoside-diphosphate kinase: 114870871, nmdyn-D7, awd, 114876557; adenylate/nucleoside-diphosphate kinase: 114877052.
5) New starting compound: CDP => dCDP. dCDP + Thioredoxin disulfide + H2O <=> Thioredoxin + CDP (R02024, EC 1.17.4.1). Catalysed by ribonucleoside-diphosphate reductase subunit M1: 114876318, RnrL; ribonucleoside-diphosphate reductase subunit M2: RnrS.
6) dCDP <=> dCTP. ATP + dCDP <=> ADP + dCTP (R02326, EC 2.7.4.6). Catalysed by nucleoside-diphosphate kinase: 114870871, nmdyn-D7, awd, 114876557; adenylate/nucleoside-diphosphate kinase: 114877052.
7) New starting compound: UDP => dUDP. dUDP + Thioredoxin disulfide + H2O <=> Thioredoxin + UDP (R02018, EC 1.17.4.1). Catalysed by ribonucleoside-diphosphate reductase subunit M1: 114876318, RnrL; ribonucleoside-diphosphate reductase subunit M2: RnrS.
8) dUDP <=> dUTP. ATP + dUDP <=> ADP + dUTP (R02331, EC 2.7.4.6). Catalysed by nucleoside-diphosphate kinase: 114870871, nmdyn-D7, awd, 114876557; adenylate/nucleoside-diphosphate kinase: 114877052.

## Reaction sequence 4
1) L-Glutamine => Carbamoyl phosphate. 2 ATP + L-Glutamine + HCO3- + H2O <=> 2 ADP + Orthophosphate + L-Glutamate + Carbamoyl phosphate (R00575, EC 6.3.5.5). Catalysed by carbamoyl-phosphate synthase / aspartate carbamoyltransferase / dihydroorotase: rudimentary (114879302).
2) Carbamoyl phosphate => N-Carbamoyl-L-aspartate. Carbamoyl phosphate + L-Aspartate <=> Orthophosphate + N-Carbamoyl-L-aspartate (R01397, EC 2.1.3.2). Catalysed by carbamoyl-phosphate synthase / aspartate carbamoyltransferase / dihydroorotase: rudimentary.
3) N-Carbamoyl-L-aspartate <=> (S)-Dihydroorotate. (S)-Dihydroorotate + H2O <=> N-Carbamoyl-L-aspartate (R01993, EC 3.5.2.3). Catalysed by carbamoyl-phosphate synthase / aspartate carbamoyltransferase / dihydroorotase: rudimentary.
4) (S)-Dihydroorotate <=> Orotate. (S)-Dihydroorotate + Quinone <=> Orotate + Hydroquinone (R01868, EC 1.3.5.2). Catalysed by dihydroorotate dehydrogenase: 114875137.
5) Orotate + 5-Phospho-alpha-D-ribose 1-diphosphate <=> Orotidine 5'-phosphate. Orotidine 5'-phosphate + Diphosphate <=> Orotate + 5-Phospho-alpha-D-ribose 1-diphosphate (R01870, EC 2.4.2.10). Catalysed by uridine monophosphate synthetase: r-l (114877222).
6) Orotidine 5'-phosphate => UMP. Orotidine 5'-phosphate <=> UMP + CO2 (R00965, EC 4.1.1.23). Catalysed by uridine monophosphate synthetase: r-l.

## Reaction sequence 5 (genes listed for only part of it)
1) UDP => dUDP. Reaction R02018 (114876318, RnrL, RnrS), as in step 7 of reaction sequence 3.
2) dUDP <=> dUTP. Reaction R02331 (114870871, nmdyn-D7, awd, 114876557, 114877052), as in step 8 of reaction sequence 3.
3) dUTP => dUMP. Reaction R02100. No gene is listed for this step.
4) dUMP => dTMP. dUMP + 5,10-Methylenetetrahydrofolate <=> Dihydrofolate + dTMP (R02101, EC 2.1.1.45). Catalysed by thymidylate synthase: Ts (114880079).
5) dTMP => dTDP. ATP + dTMP <=> ADP + dTDP (R02094, EC 2.7.4.9). Catalysed by dTMP kinase: 114871351.
6) dTDP <=> dTTP. ATP + dTDP <=> ADP + dTTP (R02093, EC 2.7.4.6). Catalysed by nucleoside-diphosphate kinase: 114870871, nmdyn-D7, awd, 114876557; adenylate/nucleoside-diphosphate kinase: 114877052.

## Further reactions
- UMP => Uridine. UMP + H2O <=> Uridine + Orthophosphate (R00963, EC 3.1.3.5). Catalysed by 5'-nucleotidase: Nt5b (114876766); 5'-nucleotidase: 114873865.
- Uridine => UMP. ATP + Uridine <=> ADP + UMP (R00964, EC 2.7.1.48). Catalysed by uridine kinase: l(2)k01209 (114876852), Uck (114877573).
- Uracil <=> Pseudouridine 5'-phosphate. Uracil + D-Ribose 5-phosphate <=> Pseudouridine 5'-phosphate + H2O (R01055, EC 4.2.1.70). Catalysed by pseudouridylate synthase / pseudouridine kinase: 114881079.
- Uridine => UMP. UTP + Uridine <=> UDP + UMP (R00967). Catalysed by uridine kinase: l(2)k01209, Uck.
- Uridine => UMP. GTP + Uridine <=> GDP + UMP (R00968, EC 2.7.1.48). Catalysed by uridine kinase: l(2)k01209, Uck.
- Uridine => UMP. ITP + Uridine <=> IDP + UMP (R00970). Catalysed by uridine kinase: l(2)k01209, Uck.
- Uridine <=> Uracil. Uridine + Orthophosphate <=> Uracil + alpha-D-Ribose 1-phosphate (R01876, EC 2.4.2.3). Catalysed by uridine phosphorylase: 114881749, 114882344.
- Uridine => UMP. dGTP + Uridine <=> dGDP + UMP (R01880). Catalysed by uridine kinase: l(2)k01209, Uck.
- Uridine => UMP. dTTP + Uridine <=> dTDP + UMP (R02097). Catalysed by uridine kinase: l(2)k01209, Uck.
- Uridine => UMP. dCTP + Uridine <=> dCDP + UMP (R02327). Catalysed by uridine kinase: l(2)k01209, Uck.
- Uridine => UMP. dUTP + Uridine <=> dUDP + UMP (R02332). Catalysed by uridine kinase: l(2)k01209, Uck.
- UDP => UMP. UDP + H2O <=> UMP + Orthophosphate (R00155, EC 3.6.1.6). Catalysed by ectonucleoside triphosphate diphosphohydrolase 5/6: 114879743; soluble calcium-activated nucleotidase 1: 114875748.
- dUMP => dUDP. ATP + dUMP <=> ADP + dUDP (R02098, EC 2.7.4.9). Catalysed by dTMP kinase: 114871351.
- dUMP => Deoxyuridine. dUMP + H2O <=> Deoxyuridine + Orthophosphate (R02102, EC 3.1.3.5, 3.1.3.89). Catalysed by 5'-nucleotidase: Nt5b; 5'-deoxynucleotidase: 114875349; 5'-nucleotidase: 114873865.
- Deoxyuridine => dUMP. ATP + Deoxyuridine <=> ADP + dUMP (R02099, EC 2.7.1.145). Catalysed by deoxynucleoside kinase: dnk (114878736).
- Deoxyuridine <=> Uracil. Deoxyuridine + Orthophosphate <=> Uracil + 2-Deoxy-D-ribose 1-phosphate (R02484, EC 2.4.2.3). Catalysed by uridine phosphorylase: 114881749, 114882344.
- dTMP => Thymidine. dTMP + H2O <=> Thymidine + Orthophosphate (R01569, EC 3.1.3.5, 3.1.3.89). Catalysed by 5'-nucleotidase: Nt5b; 5'-deoxynucleotidase: 114875349; 5'-nucleotidase: 114873865.
- Thymidine => dTMP. ATP + Thymidine <=> ADP + dTMP (R01567, EC 2.7.1.145). Catalysed by deoxynucleoside kinase: dnk.
- Cytidine => CMP. ATP + Cytidine <=> ADP + CMP (R00513, EC 2.7.1.48). Catalysed by uridine kinase: l(2)k01209, Uck.
- CMP => Cytidine. CMP + H2O <=> Cytidine + Orthophosphate (R00511, EC 3.1.3.5, 3.1.3.91). Catalysed by 5'-nucleotidase: Nt5b; 5'-nucleotidase: 114873865; 7-methylguanosine nucleotidase: cN-IIIB (114876485).
- Cytidine => CMP. UTP + Cytidine <=> UDP + CMP (R00516). Catalysed by uridine kinase: l(2)k01209, Uck.
- CMP <=> CDP. ATP + CMP <=> ADP + CDP (R00512, EC 2.7.4.14). Catalysed by UMP-CMP kinase: Dak1.
- dCMP => dUMP. dCMP + H2O <=> dUMP + Ammonia (R01663, EC 3.5.4.12). Catalysed by dCMP deaminase: 114873276, 114875813, 114876062.
- dCMP => Deoxycytidine. dCMP + H2O <=> Deoxycytidine + Orthophosphate (R01664, EC 3.1.3.5, 3.1.3.89). Catalysed by 5'-nucleotidase: Nt5b; 5'-deoxynucleotidase: 114875349; 5'-nucleotidase: 114873865.
- Deoxycytidine => dCMP. ATP + Deoxycytidine <=> ADP + dCMP (R01666, EC 2.7.1.145). Catalysed by deoxynucleoside kinase: dnk.
- dCMP <=> dCDP. ATP + dCMP <=> ADP + dCDP (R01665, EC 2.7.4.14). Catalysed by UMP-CMP kinase: Dak1.
- 2'-Deoxy-5-hydroxymethylcytidine-5'-diphosphate => 2'-Deoxy-5-hydroxymethylcytidine-5'-triphosphate. 2'-Deoxy-5-hydroxymethylcytidine-5'-diphosphate + ATP <=> 2'-Deoxy-5-hydroxymethylcytidine-5'-triphosphate + ADP (R00139, EC 2.7.4.6). Catalysed by nucleoside-diphosphate kinase: 114870871, nmdyn-D7, awd, 114876557.
- Deoxycytidine => Deoxyuridine. Deoxycytidine + H2O <=> Deoxyuridine + Ammonia (R02485, EC 3.5.4.5). Catalysed by cytidine deaminase: 114873377.
- Cytidine => CMP. GTP + Cytidine <=> GDP + CMP (R00517, EC 2.7.1.48). Catalysed by uridine kinase: l(2)k01209, Uck.
- Cytidine => CMP. dATP + Cytidine <=> dADP + CMP (R01548). Catalysed by uridine kinase: l(2)k01209, Uck.
- Cytidine => Uridine. Cytidine + H2O <=> Uridine + Ammonia (R01878, EC 3.5.4.5). Catalysed by cytidine deaminase: 114873377.
- Cytidine => CMP. dGTP + Cytidine <=> dGDP + CMP (R02091). Catalysed by uridine kinase: l(2)k01209, Uck.
- Cytidine => CMP. dCTP + Cytidine <=> dCDP + CMP (R02371). Catalysed by uridine kinase: l(2)k01209, Uck.
- Cytidine => CMP. dUTP + Cytidine <=> dUDP + CMP (R02372). Catalysed by uridine kinase: l(2)k01209, Uck.
- P1,P4-Bis(5'-uridyl) tetraphosphate => UTP. P1,P4-Bis(5'-uridyl) tetraphosphate + H2O <=> UTP + UMP (R00969, EC 3.6.1.17). Catalysed by bis(5'-nucleosidyl)-tetraphosphatase: Apf (114879097).
- Pseudouridine => Pseudouridine 5'-phosphate. ATP + Pseudouridine <=> ADP + Pseudouridine 5'-phosphate (R03315, EC 2.7.1.83). Catalysed by pseudouridylate synthase / pseudouridine kinase: 114881079.

Name of this pathway: Pyrimidine metabolism - Osmia bicornis bicornis (red mason bee)
KEGG pathway obb00240
Class: Metabolism > Nucleotide metabolism

## Modules complete in this genome
- Pyrimidine degradation, uracil => beta-alanine, thymine => 3-aminoisobutanoate (M00046)
- Pyrimidine ribonucleotide biosynthesis, UMP => UDP/UTP,CDP/CTP (M00052)
- Deoxyribonucleotide biosynthesis, ADP/GDP/CDP/UDP => dATP/dGTP/dCTP/dUTP (M00053)
